# Starch and sucrose metabolism - Dyella japonica
KEGG pathway dja00500
Organism: Dyella japonica (Prokaryotes > Bacteria > other Gammaproteobacteria > Dyella)
Projected from a reference pathway through KEGG orthologs, so not all of it need apply to this organism.
Class: Metabolism > Carbohydrate metabolism

[Reactions]
  D-Glucose 1-phosphate => UDP-glucose. UTP + D-Glucose 1-phosphate <=> Diphosphate + UDP-glucose (R00289, EC 2.7.7.9). Catalysed by UTP--glucose-1-phosphate uridylyltransferase: HY57_11590.
  D-Glucose 1-phosphate <=> D-Glucose 6-phosphate (R08639, EC 5.4.2.2). Catalysed by phosphoglucomutase: HY57_13875; phosphomannomutase / phosphoglucomutase: HY57_02855, HY57_20075.
  D-Glucose => D-Glucose 6-phosphate. ATP + D-Glucose <=> ADP + D-Glucose 6-phosphate (R00299, EC 2.7.1.2). Catalysed by glucokinase: HY57_01195, HY57_02190, HY57_02400, HY57_02440.
  alpha,alpha-Trehalose => D-Glucose. alpha,alpha-Trehalose + H2O <=> 2 D-Glucose (R00010, EC 3.2.1.28). Catalysed by alpha,alpha-trehalase: HY57_06890.
  D-Glucose 6-phosphate <=> D-Fructose 6-phosphate (R00771, EC 5.3.1.9). Catalysed by glucose-6-phosphate isomerase: HY57_17555.
  UDP-glucose + D-Glucose 6-phosphate => alpha,alpha'-Trehalose 6-phosphate. UDP-glucose + alpha-D-Glucose 6-phosphate <=> UDP + alpha,alpha'-Trehalose 6-phosphate (R02737, EC 2.4.1.15). Catalysed by trehalose 6-phosphate synthase: HY57_06960.
  alpha,alpha'-Trehalose 6-phosphate => alpha,alpha-Trehalose. alpha,alpha'-Trehalose 6-phosphate + H2O <=> alpha,alpha-Trehalose + Orthophosphate (R02778, EC 3.1.3.12). Catalysed by trehalose 6-phosphate phosphatase: HY57_06970.
  Cellobiose => D-Glucose. Cellobiose + H2O <=> 2 D-Glucose (R00306, EC 3.2.1.21). Catalysed by beta-glucosidase: HY57_04580, HY57_04750, HY57_12995; beta-glucosidase: HY57_02495.
  Cellodextrin => Cellobiose + D-Glucose. Cellodextrin + (n-2) H2O <=> (n-2) D-Glucose + Cellobiose (R02887, EC 3.2.1.21). Catalysed by beta-glucosidase: HY57_04580, HY57_04750, HY57_12995; beta-glucosidase: HY57_02495.
  Starch <=> Dextrin + Maltose (R02112, EC 3.2.1.1). Catalysed by alpha-amylase: HY57_00415.
  Maltose => D-Glucose. Maltose + H2O <=> 2 D-Glucose (R00028, EC 3.2.1.20). Catalysed by alpha-glucosidase: HY57_00410, HY57_00425.
  Maltodextrin => Maltose. Maltodextrin + H2O <=> Maltose (R11262, EC 3.2.1.1). Catalysed by alpha-amylase: HY57_00415.
  Sucrose => D-Glucose + D-Fructose. Sucrose + H2O <=> D-Fructose + D-Glucose (R00801, EC 3.2.1.20). Catalysed by alpha-glucosidase: HY57_00410, HY57_00425.
  D-Fructose => D-Fructose 6-phosphate. ATP + D-Fructose <=> ADP + D-Fructose 6-phosphate (R00760, EC 2.7.1.4). Catalysed by fructokinase: HY57_06840.
  UDP-glucose => Cellulose. UDP-glucose + Cellulose <=> UDP + Cellulose (R02889, EC 2.4.1.12). Catalysed by cellulose synthase (UDP-forming): HY57_11260.
  beta-D-Glucoside => D-Glucose. beta-D-Glucoside + H2O <=> D-Glucose + ROH (R03527, EC 3.2.1.21). Catalysed by beta-glucosidase: HY57_04580, HY57_04750, HY57_12995; beta-glucosidase: HY57_02495.

[Compounds on the reference map, across all species]
UDP-glucose; D-Glucose; D-Fructose 6-phosphate; Sucrose; D-Glucose 6-phosphate; D-Fructose; D-Glucose 1-phosphate; Cellobiose; Maltose; Isomaltose; Starch; Dextran; GDP-glucose; ADP-glucose; CDP-glucose; beta-D-Glucose 1-phosphate; alpha,alpha'-Trehalose 6-phosphate; Amylose; Dextrin; Cellulose; beta-D-Glucoside; 1,3-beta-D-Glucan; Cyclomaltodextrin; alpha,alpha-Trehalose; alpha-D-Glucose 1,6-bisphosphate; Levanbiose; Cellodextrin; Maltodextrin; Sucrose 6'-phosphate; Maltose 6'-phosphate; (2,1-beta-D-Fructosyl)n; 6-Phospho-beta-D-glucosyl-(1,4)-D-glucose; 3-Ketosucrose; Levan; 1-alpha-D-[(1->4)-alpha-D-Glucosyl](n-1)-alpha-D-glucopyranoside; Sucrose 6-phosphate; alpha-Maltose 1-phosphate

[Related pathways]
  Glycolysis / Gluconeogenesis; Amino sugar and nucleotide sugar metabolism
